Pathway: ABC transporters - Aminobacter aminovorans
KEGG pathway aak02010
Organism: Aminobacter aminovorans (Prokaryotes > Bacteria > Alphaproteobacteria > Aminobacter)
Genes are placed on KEGG's reference pathway by orthology. The organism may not use every step.
Class: Environmental Information Processing > Membrane transport

The ATP-binding cassette (ABC) transporters form one of the largest known protein families, and are widespread in bacteria, archaea, and eukaryotes. They couple ATP hydrolysis to active transport of a wide variety of substrates such as ions, sugars, lipids, sterols, peptides, proteins, and drugs. The structure of a prokaryotic ABC transporter usually consists of three components; typically two integral membrane proteins each having six transmembrane segments, two peripheral proteins that bind and hydrolyze ATP, and a periplasmic (or lipoprotein) substrate-binding protein. Many of the genes for the three components form operons as in fact observed in many bacterial and archaeal genomes. On the other hand, in a typical eukaryotic ABC transporter, the membrane spanning protein and the ATP-binding protein are fused, forming a multi-domain protein with the membrane-spanning domain (MSD) and the nucleotide-binding domain (NBD).

## Interactions and regulation (reference wiring, genes placed by orthology)
- Key: -> activation, -| inhibition, => induced expression, =| repressed expression, --- binding, -+- dissociation, ..> indirect effect, -/- lost interaction, ... state change.
- Sulfate/Thiosulfate is linked to the complex of AA2016_2733 [cysA]/AA2016_2906 [cysA] + AA2016_2734 [cysW]/AA2016_2907 [cysW] + AA2016_2735 [cysU]/AA2016_2908 [cysU] + AA2016_2909 [cysP] (relation type not given)
- Orthophosphate is linked to the complex of AA2016_1594 [pstB] + AA2016_1593 [pstA] + AA2016_1592 [pstC] + AA2016_1591 [pstS] (relation type not given)
- Nitrate/Nitrite/Cyanate is linked to the complex of AA2016_6234 [nrtC] + AA2016_6233 [nrtB] + AA2016_6232 [nrtA] (relation type not given)
- Orthophosphoric monoester is linked to the complex of AA2016_2172 [phnC] + AA2016_2169 [phnE]/AA2016_2170 [phnE] + AA2016_2171 [phnD] (relation type not given)
- Taurine is linked to the complex of AA2016_5615 [tauB] + AA2016_0575 [tauC]/AA2016_5614 [tauC] + AA2016_5071 [tauA]/AA2016_5616 [tauA] (relation type not given)
- Alkanesulfonate is linked to the complex of AA2016_1085 [ssuB] + AA2016_1086 [ssuC] + AA2016_1084 [ssuA] (relation type not given)
- Spermidine/Putrescine is linked to the complex of AA2016_2121 [potA] group (AA2016_2121 [potA], AA2016_2188 [potA], AA2016_5843 [potA], AA2016_5924 [potA]) + AA2016_2122 [potB]/AA2016_2186 [potB]/AA2016_5925 [potB] + AA2016_2123 [potC] group (AA2016_2123 [potC], AA2016_2187 [potC], AA2016_5840 [potC], AA2016_5926 [potC]) + AA2016_2124 [potD] group (AA2016_2124 [potD], AA2016_2125 [potD], AA2016_2185 [potD], AA2016_5923 [potD]) (relation type not given)
- Thiamine is linked to the complex of AA2016_1372 [thiQ] + AA2016_1373 [thiP] + AA2016_1374 [thiB] (relation type not given)
- Fe3+ is linked to the complex of AA2016_1175 [afuC] group (AA2016_1175 [afuC], AA2016_1630 [afuC], AA2016_1643 [afuC], AA2016_1659 [afuC], AA2016_1834 [afuC], AA2016_3342 [afuC], AA2016_5709 [afuC], AA2016_5836 [afuC], AA2016_5941 [afuC]) + AA2016_1176 [afuB] group (AA2016_1176 [afuB], AA2016_1629 [afuB], AA2016_1642 [afuB], AA2016_1660 [afuB], AA2016_1835 [afuB], AA2016_5173 [afuB], AA2016_5708 [afuB], AA2016_5835 [afuB], AA2016_5940 [afuB]) + AA2016_0031 [afuA] group (AA2016_0031 [afuA], AA2016_1174 [afuA], AA2016_1631 [afuA], AA2016_1632 [afuA], AA2016_1641 [afuA], AA2016_1661 [afuA], AA2016_1836 [afuA], AA2016_5174 [afuA], AA2016_5707 [afuA], AA2016_5837 [afuA], AA2016_5939 [afuA]) (relation type not given)
- Molybdate is linked to the complex of AA2016_5224 [modC] + AA2016_5225 [modB] + AA2016_5226 [modA] (relation type not given)
- L-Cystine is linked to the complex of AA2016_1367 [tcyC] + AA2016_1368 [tcyB] + AA2016_1369 [tcyA] (relation type not given)
- L-Amino acid is linked to the complex of AA2016_4234 [aapP]/AA2016_6149 [aapP] + AA2016_2731 [aapM]/AA2016_4235 [aapM] + AA2016_2730 [aapQ]/AA2016_4236 [aapQ] + AA2016_2729 [aapJ]/AA2016_4237 [aapJ]/AA2016_4917 [aapJ] (relation type not given)
- Lipoprotein is linked to the complex of AA2016_2948 [lolD]/AA2016_3254 [lolD] + AA2016_2947 [lolC_E_F]/AA2016_2950 [lolC_E_F]/AA2016_3255 [lolC_E_F] (relation type not given)
- Putrescine is linked to the complex of AA2016_5180 [potI] + AA2016_5182 [potG] + AA2016_5183 [potF] + AA2016_5181 [potH] (relation type not given)
- Lipopolysaccharide is linked to the complex of AA2016_0244 [lptB] + AA2016_4525 [lptG] + AA2016_4524 [lptF] (relation type not given)
- Heme is linked to the complex of AA2016_0964 [ccmA] + AA2016_0963 [ccmB] + AA2016_4150 [ccmC] (relation type not given)
- Maltose/Maltodextrin is linked to AA2016_0206 [malK] group (AA2016_0206 [malK], AA2016_0475 [malK], AA2016_5525 [malK], AA2016_0297 [msmX], AA2016_0596 [msmX], AA2016_1665 [msmX], AA2016_1992 [msmX], AA2016_3377 [msmX], AA2016_3378 [msmX], AA2016_4139 [msmX], AA2016_5722 [msmX]) (relation type not given)
- Betaine/Choline/L-Proline is linked to the complex of AA2016_1824 [proV] group (AA2016_1824 [proV], AA2016_2373 [proV], AA2016_5407 [proV], AA2016_5551 [proV]) + AA2016_1823 [proW] group (AA2016_1823 [proW], AA2016_2372 [proW], AA2016_5408 [proW], AA2016_5550 [proW]) + AA2016_1825 [proX] group (AA2016_1825 [proX], AA2016_2371 [proX], AA2016_5406 [proX], AA2016_5549 [proX]) (relation type not given)
- Betaine/Choline/L-Proline is linked to the complex of AA2016_4049 [opuA] + AA2016_4048 [opuBD]/AA2016_4050 [opuBD] + AA2016_4051 [opuC] (relation type not given)
- Galactose oligosaccharide/Cyclomaltodextrin/Maltodextrin is linked to AA2016_0206 [malK] group (relation type not given)
- L-Valine/L-Leucine/L-Isoleucine is linked to the complex of AA2016_1331 [livG] group (AA2016_1331 [livG], AA2016_0461 [livF], AA2016_0639 [livF], AA2016_1332 [livF], AA2016_3661 [livF], AA2016_3683 [livF], AA2016_3970 [livF], AA2016_5589 [livF], AA2016_5642 [livF], AA2016_5742 [livF], AA2016_5890 [livF], AA2016_6280 [livF], AA2016_6569 [livF], AA2016_6575 [livF], AA2016_6599 [livF], AA2016_6617 [livF]) + AA2016_3684 [livG] group (AA2016_3684 [livG], AA2016_6600 [livG], AA2016_0460 [livG], AA2016_0640 [livG], AA2016_1331 [livG], AA2016_3662 [livG], AA2016_3971 [livG], AA2016_5588 [livG], AA2016_5646 [livG], AA2016_5743 [livG], AA2016_5891 [livG], AA2016_6281 [livG], AA2016_6570 [livG], AA2016_6576 [livG], AA2016_6618 [livG]) + AA2016_3660 [livH] group (AA2016_3660 [livH], AA2016_0459 [livM], AA2016_0637 [livM], AA2016_1330 [livM], AA2016_3684 [livG], AA2016_3972 [livM], AA2016_5587 [livM], AA2016_5644 [livM], AA2016_5744 [livM], AA2016_5892 [livM], AA2016_6282 [livM], AA2016_6567 [livM], AA2016_6577 [livM], AA2016_6600 [livG], AA2016_6619 [livM]) + AA2016_0458 [livH] group (AA2016_0458 [livH], AA2016_0638 [livH], AA2016_1329 [livH], AA2016_1927 [livH], AA2016_3660 [livH], AA2016_3685 [livH], AA2016_3973 [livH], AA2016_5586 [livH], AA2016_5645 [livH], AA2016_5745 [livH], AA2016_5893 [livH], AA2016_6283 [livH], AA2016_6568 [livH], AA2016_6578 [livH], AA2016_6601 [livH], AA2016_6620 [livH]) + AA2016_0457 [livK] group (AA2016_0457 [livK], AA2016_0632 [livK], AA2016_1269 [livK], AA2016_1334 [livK], AA2016_1933 [livK], AA2016_3156 [livK], AA2016_3628 [livK], AA2016_3664 [livK], AA2016_3668 [livK], AA2016_3974 [livK], AA2016_3976 [livK], AA2016_3985 [livK], AA2016_4433 [livK], AA2016_4658 [livK], AA2016_4786 [livK], AA2016_5255 [livK], AA2016_5585 [livK], AA2016_5594 [livK], AA2016_5643 [livK], AA2016_5746 [livK], AA2016_5894 [livK], AA2016_6279 [livK], AA2016_6573 [livK], AA2016_6579 [livK], AA2016_6602 [livK], AA2016_6622 [livK]) (relation type not given)
- Melibiose/Raffinose/Isomaltotriose is linked to the complex of AA2016_0297 [msmX] group (AA2016_0297 [msmX], AA2016_0596 [msmX], AA2016_1665 [msmX], AA2016_1992 [msmX], AA2016_3377 [msmX], AA2016_3378 [msmX], AA2016_4139 [msmX], AA2016_5722 [msmX]) + AA2016_0477 [msmG] + AA2016_0478 [msmF] + AA2016_0479 [msmE] (relation type not given)
- Mannitol/D-Sorbitol is linked to the complex of AA2016_0206 [malK] group + AA2016_0207 [smoG] + AA2016_0208 [smoF] + AA2016_0209 [smoE] (relation type not given)
- D-Methionine is linked to the complex of AA2016_2434 [metN] + AA2016_2435 [metI] + AA2016_2433 [metQ] (relation type not given)
- Urea is linked to the complex of AA2016_5532 [urtE]/AA2016_5600 [urtE] + AA2016_5533 [urtD]/AA2016_5599 [urtD] + AA2016_5534 [urtC]/AA2016_5598 [urtC] + AA2016_5535 [urtB]/AA2016_5597 [urtB] + AA2016_5536 [urtA]/AA2016_5596 [urtA] (relation type not given)
- Sucrose/Maltose/alpha,alpha-Trehalose is linked to the complex of AA2016_0313 [aglE] + AA2016_0309 [aglK] group (AA2016_0309 [aglK], AA2016_0297 [msmX], AA2016_0596 [msmX], AA2016_1665 [msmX], AA2016_1992 [msmX], AA2016_3377 [msmX], AA2016_3378 [msmX], AA2016_4139 [msmX], AA2016_5722 [msmX]) + AA2016_0311 [aglG] + AA2016_0312 [aglF] (relation type not given)
- Digalacturonate is linked to the complex of AA2016_6060 [aguG] + AA2016_6061 [aguF] + AA2016_6062 [aguE] (relation type not given)
- Oligopeptide is linked to the complex of AA2016_4734 [oppF] + AA2016_4735 [oppC] + AA2016_4736 [oppB] + AA2016_4737 [oppA] (relation type not given)
- Dipeptide/Heme/5-Aminolevulinate is linked to the complex of AA2016_5356 [dppF]/AA2016_6133 [dppF] + AA2016_5357 [dppD]/AA2016_6132 [dppD] + AA2016_5358 [dppC]/AA2016_6135 [dppC] + AA2016_5359 [dppB]/AA2016_6136 [dppB] + AA2016_2164 [dppA]/AA2016_5360 [dppA]/AA2016_6137 [dppA] (relation type not given)
- alpha,alpha-Trehalose/Maltose is linked to AA2016_0206 [malK]/AA2016_0475 [malK]/AA2016_5525 [malK] (relation type not given)
- Cellobiose is linked to AA2016_0297 [msmX] group (relation type not given)
- alpha-1,5-L-Arabinobiose/alpha-1,5-L-Arabinotriose/alpha-1,5-L-Arabinotetraose is linked to AA2016_0297 [msmX] group (relation type not given)
- Chitobiose is linked to AA2016_0297 [msmX] group (relation type not given)
- Phospholipid is linked to the complex of AA2016_3877 [mlaF] + AA2016_3878 [mlaE] + AA2016_3876 [mlaD] (relation type not given)
- D-Glucose/D-Mannose is linked to the complex of AA2016_0297 [msmX] group + AA2016_0298 [gtsC]/AA2016_1991 [gtsC] + AA2016_0299 [gtsB]/AA2016_1990 [gtsB] + AA2016_0300 [gtsA]/AA2016_1989 [gtsA] (relation type not given)
- Adenosine/Inosine/Uridine is linked to the complex of AA2016_0134 [bmpA] group (AA2016_0134 [bmpA], AA2016_1674 [bmpA], AA2016_2631 [bmpA], AA2016_3689 [bmpA], AA2016_4089 [bmpA], AA2016_4100 [bmpA], AA2016_4952 [bmpA], AA2016_4953 [bmpA], AA2016_5418 [bmpA]) + AA2016_0129 [nupC] group (AA2016_0129 [nupC], AA2016_1671 [nupC], AA2016_2634 [nupC], AA2016_3690 [nupC], AA2016_4086 [nupC], AA2016_4097 [nupC], AA2016_4955 [nupC], AA2016_5415 [nupC]) + AA2016_0131 [nupA] group (AA2016_0131 [nupA], AA2016_1673 [nupA], AA2016_2632 [nupA], AA2016_3692 [nupA], AA2016_4088 [nupA], AA2016_4099 [nupA], AA2016_4956 [nupA], AA2016_5417 [nupA]) + AA2016_0130 [nupB] group (AA2016_0130 [nupB], AA2016_1672 [nupB], AA2016_2633 [nupB], AA2016_3691 [nupB], AA2016_4087 [nupB], AA2016_4098 [nupB], AA2016_4954 [nupB], AA2016_5416 [nupB]) (relation type not given)
- Fe2+/Manganese is linked to the complex of AA2016_0306 [sitB] + AA2016_0308 [sitD] + AA2016_0307 [sitC] + AA2016_0305 [sitA] (relation type not given)
- L-Arabinose is linked to the complex of AA2016_4947 [araG] + AA2016_4946 [araH] + AA2016_4948 [araF] (relation type not given)
- D-Xylose is linked to the complex of AA2016_1600 [xylG] + AA2016_1599 [xylH] + AA2016_1598 [xylF] (relation type not given)
- AI-2/D-Ribose/D-Xylose is linked to the complex of AA2016_0490 [rbsA] group (AA2016_0490 [rbsA], AA2016_0908 [rbsA], AA2016_1844 [rbsA], AA2016_3961 [rbsA], AA2016_6527 [rbsA]) + AA2016_0491 [rbsC] group (AA2016_0491 [rbsC], AA2016_0492 [rbsC], AA2016_0907 [rbsC], AA2016_1843 [rbsC], AA2016_3960 [rbsC], AA2016_4313 [rbsC], AA2016_5558 [rbsC], AA2016_6526 [rbsC]) + AA2016_0489 [rbsB] group (AA2016_0489 [rbsB], AA2016_0906 [rbsB], AA2016_1089 [rbsB], AA2016_1845 [rbsB], AA2016_3962 [rbsB], AA2016_4316 [rbsB], AA2016_5556 [rbsB], AA2016_5557 [rbsB], AA2016_6525 [rbsB]) (relation type not given)
- Biotin is linked to AA2016_0828 [bioY]/AA2016_4767 [bioY] (relation type not given)
- D-Fructose is linked to the complex of AA2016_4745 [frcA] + AA2016_4746 [frcC] + AA2016_4747 [frcB] (relation type not given)
- D-Rhamnose is linked to the complex of AA2016_5515 [rhaT] + AA2016_5517 [rhaQ] + AA2016_5516 [rhaP] + AA2016_5518 [rhaS] (relation type not given)
- Biotin is linked to AA2016_0828 [bioY]/AA2016_4767 [bioY] (relation type not given)
- sn-Glycerol 3-phosphate is linked to the complex of AA2016_1757 [ugpC]/AA2016_2200 [ugpC] + AA2016_1756 [ugpE]/AA2016_2201 [ugpE] + AA2016_1755 [ugpA]/AA2016_2202 [ugpA] + AA2016_1754 [ugpB]/AA2016_2203 [ugpB] (relation type not given)
- myo-Inositol is linked to the complex of AA2016_2141 [inositol transport system ATP-binding protein] + AA2016_2142 [inositol transport system permease protein] + AA2016_2140 [inositol transport system substrate-binding protein] (relation type not given)
- Glycerol is linked to the complex of AA2016_4142 [glpS] + AA2016_4145 [glpQ] + AA2016_4144 [glpP] + AA2016_4147 [glpV] + AA2016_4143 [glpT] (relation type not given)

## Genes
- AA2016_2909: thiosulfate transporter subunit [K02048]
- AA2016_2736: sulfate transporter subunit [K23163]
- AA2016_2735: sulfate/thiosulfate transporter subunit [K02046]
- AA2016_2908: Putative sulfate uptake ABC transporter, permease protein [K02046]
- AA2016_2734: sulfate/thiosulfate transporter permease subunit [K02047]
- AA2016_2907: sulfate/thiosulfate transporter permease subunit [K02047]
- AA2016_2733: sulfate ABC transporter ATP-binding protein [K02045; EC 7.3.2.3]
- AA2016_2906: Sulfate ABC transporter ATP-binding protein [K02045; EC 7.3.2.3]
- AA2016_6232: bicarbonate-binding protein [K15576]
- AA2016_6233: Bicarbonate ABC transporter permease [K15577]
- AA2016_6234: nitrate ABC transporter ATP-binding protein [K15578; EC 7.3.2.4]
- AA2016_5071: Taurine ABC transporter substrate-binding protein [K15551]
- AA2016_5616: taurine ABC transporter substrate-binding protein [K15551]
- AA2016_0575: Taurine transport system permease protein [K15552]
- AA2016_5614: taurine ABC transporter permease [K15552]
- AA2016_5615: nitrate ABC transporter ATP-binding protein [K10831; EC 7.6.2.7]
- AA2016_1084: Taurine-binding protein [K15553]
- AA2016_1086: ABC-type nitrate/sulfonate/bicarbonate transport system permease component [K15554]
- AA2016_1085: ATP-binding protein [K15555; EC 7.6.2.14]
- AA2016_5226: molybdenum ABC transporter substrate-binding protein [K02020]
- AA2016_5225: molybdate ABC transporter permease [K02018]
- AA2016_5224: hypothetical protein [K02017; EC 7.3.2.5]
- AA2016_0031: iron ABC transporter [K02012]
- AA2016_1174: hypothetical protein [K02012]
- AA2016_1631: ABC transporter substrate-binding protein [K02012]
- AA2016_1632: hypothetical protein [K02012]
- AA2016_1641: iron ABC transporter substrate-binding protein [K02012]
- AA2016_1661: hypothetical protein [K02012]
- AA2016_1836: Iron ABC transporter substrate-binding protein [K02012]
- AA2016_5174: iron ABC transporter substrate-binding protein [K02012]
- AA2016_5707: Putative solute-binding component of ABC transporter [K02012]
- AA2016_5837: phosphonate ABC transporter substrate-binding protein [K02012]
- AA2016_5939: ABC transporter substrate-binding protein [K02012]
- AA2016_1176: hypothetical protein [K02011]
- AA2016_1629: ABC transporter permease [K02011]
- AA2016_1642: iron ABC transporter permease [K02011]
- AA2016_1660: ABC transporter permease [K02011]
- AA2016_1835: Iron ABC transporter permease [K02011]
- AA2016_5173: iron ABC transporter permease [K02011]
- AA2016_5708: ABC transporter permease [K02011]
- AA2016_5835: iron ABC transporter permease [K02011]
- AA2016_5940: ABC transporter permease [K02011]
- AA2016_1175: ABC-type spermidine/putrescine transport system, ATPase component [K02010; EC 7.2.2.7]
- AA2016_1630: hypothetical protein [K02010; EC 7.2.2.7]
- AA2016_1643: sugar ABC transporter substrate-binding protein [K02010; EC 7.2.2.7]
- AA2016_1659: Sugar ABC transporter [K02010; EC 7.2.2.7]
- AA2016_1834: Fe(3+) ions import ATP-binding protein FbpC [K02010; EC 7.2.2.7]
- AA2016_3342: iron ABC transporter ATP-binding protein [K02010; EC 7.2.2.7]
- AA2016_5709: Putative ATP-binding component of ABC transporter [K02010; EC 7.2.2.7]
- AA2016_5836: amino acid ABC transporter substrate-binding protein [K02010; EC 7.2.2.7]
- AA2016_5941: Spermidine/putrescine ABC transporter ATP-binding protein [K02010; EC 7.2.2.7]
- AA2016_1374: thiamine ABC transporter substrate-binding protein [K02064]
- AA2016_1373: hypothetical protein [K02063]
- AA2016_1372: Thiamine import ATP-binding protein ThiQ [K02062; EC 7.6.2.15]
- AA2016_2124: putrescine/spermidine ABC transporter substrate-binding protein [K11069]
- AA2016_2125: putrescine/spermidine ABC transporter substrate-binding protein [K11069]
- AA2016_2185: Spermidine/putrescine-binding periplasmic protein [K11069]
- AA2016_5923: ABC transporter substrate-binding protein [K11069]
- AA2016_2123: ABC transporter permease [K11070]
- AA2016_2187: Putative spermidine/putrescine ABC transporter, permease protein [K11070]
- AA2016_5840: hypothetical protein [K11070]
- AA2016_5926: ABC transporter permease [K11070]
- AA2016_2122: ABC transporter permease [K11071]
- AA2016_2186: Putrescine ABC transport system permease protein PotH [K11071]
- AA2016_5925: spermidine/putrescine ABC transporter permease [K11071]
- AA2016_2121: spermidine/putrescine ABC transporter ATP-binding protein [K11072; EC 7.6.2.11]
- AA2016_2188: Polyamine ABC transporter, ATP-binding protein, putative [K11072; EC 7.6.2.11]
- AA2016_5843: hypothetical protein [K11072; EC 7.6.2.11]
- AA2016_5924: hypothetical protein [K11072; EC 7.6.2.11]
- AA2016_5183: spermidine/putrescine ABC transporter substrate-binding protein [K11073]
- AA2016_5180: putrescine/spermidine ABC transporter permease [K11074]
- AA2016_5181: putrescine/spermidine ABC transporter permease [K11075]
- AA2016_5182: ABC transporter ATP-binding protein [K11076; EC 7.6.2.16]
- AA2016_1825: glycine/betaine ABC transporter substrate-binding protein [K02002]
- AA2016_2371: Choline ABC transporter, periplasmic binding protein [K02002]
- AA2016_5406: Glycine betaine ABC transporter substrate-binding protein [K02002]
- AA2016_5549: Substrate-binding region of ABC-type glycine betaine transport system [K02002]
- AA2016_1823: hypothetical protein [K02001]
- AA2016_2372: ABC transporter permease [K02001]
- AA2016_5408: Binding-protein-dependent transport systems inner membrane component [K02001]
- AA2016_5550: hypothetical protein [K02001]
- AA2016_1824: hypothetical protein [K02000; EC 7.6.2.9]
- AA2016_2373: ABC transporter ATP-binding protein [K02000; EC 7.6.2.9]
- AA2016_5407: ABC transporter ATP-binding protein [K02000; EC 7.6.2.9]
- AA2016_5551: Glycine betaine ABC transporter ATP-binding protein [K02000; EC 7.6.2.9]
- AA2016_4051: ABC transporter permease [K05845]
- AA2016_4048: ABC transporter [K05846]
- AA2016_4050: ABC transporter permease [K05846]
- AA2016_4049: amino acid ABC transporter ATP-binding protein [K05847; EC 7.6.2.9]
- AA2016_0206: glycerol-3-phosphate ABC transporter ATPase [K10111; EC 7.5.2.-]
- AA2016_0475: glycerol-3-phosphate ABC transporter ATPase [K10111; EC 7.5.2.-]
- AA2016_5525: hypothetical protein [K10111; EC 7.5.2.-]
- AA2016_0297: ABC transporter ATP-binding protein [K10112; EC 7.5.2.-]
- AA2016_0596: sn-glycerol-3-phosphate ABC transporter ATP-binding protein [K10112; EC 7.5.2.-]
- AA2016_1665: sugar ABC transporter ATP-binding protein [K10112; EC 7.5.2.-]
- AA2016_1992: sugar ABC transporter ATPase [K10112; EC 7.5.2.-]
- AA2016_3377: ABC transporter ATP-binding protein [K10112; EC 7.5.2.-]
- AA2016_3378: ABC transporter ATP-binding protein [K10112; EC 7.5.2.-]
- AA2016_4139: Sugar ABC transporter, ATP-binding protein [K10112; EC 7.5.2.-]
- AA2016_5722: ABC transporter ATPase [K10112; EC 7.5.2.-]
- AA2016_0479: sugar ABC transporter substrate-binding protein [K10117]
- AA2016_0478: ABC transporter permease [K10118]
- AA2016_0477: sugar ABC transporter permease [K10119]
- AA2016_0209: Sugar ABC transporter substrate-binding protein [K10227]
- AA2016_0208: sugar ABC transporter permease [K10228]
- AA2016_0207: mannitol ABC transporter permease [K10229]
- AA2016_0313: alpha-glucoside ABC transporter substrate-binding protein [K10232]
- AA2016_0312: alpha-glucoside ABC transporter permease [K10233]
- AA2016_0311: alpha-glucoside ABC transporter permease [K10234]
- AA2016_0309: sugar ABC transporter ATP-binding protein [K10235]
- AA2016_6062: ABC transporter substrate-binding protein [K17241]
- AA2016_6061: sugar ABC transporter permease [K17242]
- AA2016_6060: ABC transporter permease [K17243]
- AA2016_2129: Xylose ABC transporter substrate-binding protein [K10546]
- AA2016_2131: Inner-membrane translocator [K10547]
- AA2016_2130: ABC transporter ATP-binding protein [K10548; EC 7.5.2.-]
- AA2016_3876: organic solvent ABC transporter substrate-binding protein [K02067]
- AA2016_3878: toluene ABC transporter permease [K02066]
- AA2016_3877: iron ABC transporter ATP-binding protein [K02065]
- AA2016_0134: membrane protein [K07335]
- AA2016_1674: DNA-binding protein [K07335]
- AA2016_2631: Basic membrane lipoprotein [K07335]
- AA2016_3689: Basic membrane lipoprotein [K07335]
- AA2016_4089: lipoprotein [K07335]
- AA2016_4100: lipoprotein [K07335]
- AA2016_4952: lipoprotein [K07335]
- AA2016_4953: lipoprotein [K07335]
- AA2016_5418: ABC transporter substrate-binding protein [K07335]
- AA2016_0130: sugar ABC transporter permease [K23535]
- AA2016_1672: sugar ABC transporter permease [K23535]
- AA2016_2633: Sugar ABC transporter permease [K23535]
- AA2016_3691: sugar ABC transporter permease [K23535]
- AA2016_4087: ABC transporter permease [K23535]
- AA2016_4098: ABC transporter permease [K23535]
- AA2016_4954: Sugar ABC transporter permease [K23535]
- AA2016_5416: ABC transporter permease [K23535]
- AA2016_0129: sugar ABC transporter permease [K23536]
- AA2016_1671: ABC transporter, permease [K23536]
- AA2016_2634: ABC-type transporter, integral membrane subunit [K23536]
- AA2016_3690: ABC transporter permease [K23536]
- AA2016_4086: Putative ABC-type transport system, permease component [K23536]
- AA2016_4097: ABC transporter permease [K23536]
- AA2016_4955: Inner-membrane translocator [K23536]
- AA2016_5415: ABC transporter permease [K23536]
- AA2016_0131: heme ABC transporter ATP-binding protein [K23537]
- AA2016_1673: Monosaccharide-transporting ATPase [K23537]
- AA2016_2632: Monosaccharide-transporting ATPase [K23537]
- AA2016_3692: ABC transporter [K23537]
- AA2016_4088: ATPase component of uncharacterized ABC-type transporter [K23537]
- AA2016_4099: ABC transporter ATP-binding protein [K23537]
- AA2016_4956: heme ABC transporter ATP-binding protein [K23537]
- AA2016_5417: sugar ABC transporter ATP-binding protein [K23537]
- AA2016_0300: ABC transporter substrate-binding protein [K17315]
- AA2016_1989: sugar ABC transporter substrate-binding protein [K17315]
- AA2016_0299: sugar ABC transporter permease [K17316]
- AA2016_1990: ABC transporter permease [K17316]
- AA2016_0298: sugar ABC transporter permease [K17317]
- AA2016_1991: sugar ABC transporter permease [K17317]
- AA2016_0489: sugar ABC transporter substrate-binding protein [K10439]
- AA2016_0906: LacI family transcriptional regulator [K10439]
- AA2016_1089: hypothetical protein [K10439]
- AA2016_1845: transporter [K10439]
- AA2016_3962: hypothetical protein [K10439]
- AA2016_4316: sugar ABC transporter substrate-binding protein [K10439]
- AA2016_5556: ABC-type sugar transport system periplasmic component [K10439]
- AA2016_5557: ABC-type sugar transport system periplasmic component RbsB [K10439]
- AA2016_6525: ABC transporter substrate-binding protein [K10439]
- AA2016_0491: sugar ABC transporter permease [K10440]
- AA2016_0492: sugar ABC transporter permease [K10440]
- AA2016_0907: ribose ABC transporter permease [K10440]
- AA2016_1843: ABC transporter permease [K10440]
- AA2016_3960: Inner-membrane translocator [K10440]
- AA2016_4313: sugar ABC transporter permease [K10440]
- AA2016_5558: Monosaccharide ABC transporter membrane protein, CUT2 family [K10440]
- AA2016_6526: ABC transporter permease [K10440]
- AA2016_0490: sugar ABC transporter ATP-binding protein [K10441; EC 7.5.2.7]
- AA2016_0908: hypothetical protein [K10441; EC 7.5.2.7]
- AA2016_1844: Ribose import ATP-binding protein RbsA [K10441; EC 7.5.2.7]
- AA2016_3961: putative MglA, ABC-type sugar transport system, ATPase component MglA [K10441; EC 7.5.2.7]
- AA2016_6527: ABC transporter ATP-binding protein [K10441; EC 7.5.2.7]
- AA2016_4948: sugar ABC transporter substrate-binding protein [K10537]
- AA2016_4946: Arabinose ABC transporter permease [K10538]
- AA2016_4947: Arabinose import ATP-binding protein AraG [K10539; EC 7.5.2.12]
- AA2016_1598: sugar ABC transporter substrate-binding protein [K10543]
- AA2016_1599: sugar ABC transporter permease [K10544]
- AA2016_1600: sugar ABC transporter ATP-binding protein [K10545; EC 7.5.2.10]
- AA2016_4747: sugar ABC transporter [K10552]
- AA2016_4746: ABC transporter permease [K10553]
- AA2016_4745: sugar ABC transporter ATP-binding protein [K10554]
- AA2016_5518: sugar ABC transporter substrate-binding protein [K10559]
- AA2016_5516: sugar transporter [K10560]
- AA2016_5517: ABC transporter permease [K10561]
- AA2016_5515: D-ribose transporter ATP-binding protein [K10562; EC 7.5.2.-]
- AA2016_2140: rhizopine-binding protein [K17213]
- AA2016_2142: RbsC [K17214]
- AA2016_2141: D-ribose transporter ATP-binding protein [K17215]
- AA2016_4147: ABC-type sugar transport system, periplasmic component [K17321]
- AA2016_4144: ABC transporter permease [K17322]
- AA2016_4145: Binding-protein-dependent transport systems inner membrane component [K17323]
- AA2016_4142: ABC transporter ATP-binding protein [K17324]
- AA2016_4143: ABC transporter [K17325]
- AA2016_1754: glycerol-3-phosphate ABC transporter substrate-binding protein [K05813]
- AA2016_2203: glycerol 3-phosphate ABC transporter [K05813]
- AA2016_1755: glycerol-3-phosphate transporter permease [K05814]
- AA2016_2202: hypothetical protein [K05814]
- AA2016_1756: Binding-protein-dependent transport systems inner membrane component [K05815]
- AA2016_2201: SN-glycerol-3-phosphate transport system permease protein UgpE [K05815]
- AA2016_1757: sugar ABC transporter ATPase [K05816; EC 7.6.2.10]
- AA2016_2200: hypothetical protein [K05816; EC 7.6.2.10]
- AA2016_1591: phosphate ABC transporter substrate-binding protein [K02040]
- AA2016_1592: Phosphate ABC transporter permease [K02037]
- AA2016_1593: phosphate ABC transporter permease [K02038]
- AA2016_1594: phosphate ABC transporter ATP-binding protein [K02036; EC 7.3.2.1]
- AA2016_2171: phosphonate ABC transporter substrate-binding protein [K02044]
- AA2016_2169: hypothetical protein [K02042]
- AA2016_2170: phosphonate ABC transporter permease [K02042]
- AA2016_2172: phosphonate ABC transporter ATP-binding protein [K02041; EC 7.3.2.2]
- AA2016_2729: Amino acid ABC transporter substrate-binding protein [K09969]
- AA2016_4237: amino acid ABC transporter substrate-binding protein [K09969]
- AA2016_4917: amino acid ABC transporter substrate-binding protein [K09969]
- AA2016_2730: Amino acid ABC transporter permease [K09970]
- AA2016_4236: amino acid ABC transporter permease [K09970]
- AA2016_2731: Amino acid ABC transporter permease [K09971]
- AA2016_4235: amino acid ABC transporter permease [K09971]
- AA2016_4234: ABC transporter [K09972; EC 7.4.2.1]
- AA2016_6149: ABC-type polar amino acid transport system, ATPase component [K09972; EC 7.4.2.1]
- AA2016_1369: amino acid ABC transporter substrate-binding protein [K02424]
- AA2016_1368: cysteine ABC transporter permease [K10009]
- AA2016_1367: amino acid ABC transporter ATP-binding protein [K10010; EC 7.4.2.1]
- AA2016_0457: hypothetical protein [K01999]
- AA2016_0632: hypothetical protein [K01999]
- AA2016_1269: amino acid ABC transporter substrate-binding protein [K01999]
- AA2016_1334: amino acid ABC transporter substrate-binding protein [K01999]
- AA2016_1933: ABC branched amino acid transporter family, periplasmic substrate-binding subunit [K01999]
- AA2016_3156: Extracellular ligand-binding receptor [K01999]
- AA2016_3628: hypothetical protein [K01999]
- AA2016_3664: hypothetical protein [K01999]
- AA2016_3668: hypothetical protein [K01999]
- AA2016_3974: ABC transporter substrate-binding protein [K01999]
- AA2016_3976: hypothetical protein [K01999]
- AA2016_3985: ABC transporter substrate-binding protein [K01999]
- AA2016_4433: amino acid ABC transporter substrate-binding protein [K01999]
- AA2016_4658: ABC transporter [K01999]
- AA2016_4786: Leucine transporter subunit periplasmic-binding component of ABC superfamily [K01999]
- AA2016_5255: ABC transporter, periplasmic substrate-binding protein, putative [K01999]
- AA2016_5585: ABC-type branched-chain amino acid transport system, periplasmic component [K01999]
- AA2016_5594: Extracellular ligand-binding receptor [K01999]
- AA2016_5643: ABC transporter permease [K01999]
- AA2016_5746: ABC transporter substrate-binding protein [K01999]
- AA2016_5894: hypothetical protein [K01999]
- AA2016_6279: Receptor family ligand binding region family protein 28 [K01999]
- AA2016_6573: Branched-chain amino acid ABC transporter substrate-binding protein [K01999]
- AA2016_6579: Extracellular ligand-binding receptor [K01999]
- AA2016_6602: Branched-chain amino acid ABC transporter substrate-binding protein [K01999]
- AA2016_6622: branched-chain amino acid ABC transporter substrate-binding protein [K01999]
- AA2016_0458: branched-chain amino acid ABC transporter permease [K01997]
- AA2016_0638: LivH, Branched-chain amino acid ABC-type transport system, permease component [K01997]
- AA2016_1329: Leucine/isoleucine/valine transporter subunit membrane component of ABC superfamily [K01997]
- AA2016_1927: hypothetical protein [K01997]
- AA2016_3660: branched-chain amino acid ABC transporter permease [K01997, K01998]
- AA2016_3685: hypothetical protein [K01997]
- AA2016_3973: ABC transporter permease [K01997]
- AA2016_5586: Branched-chain amino acid ABC-type transport system, permease component [K01997]
- AA2016_5645: ABC transporter permease [K01997]
- AA2016_5745: ABC transporter permease [K01997]
- AA2016_5893: ABC branched chain amino acid transporter, inner membrane subunit [K01997]
- AA2016_6283: ABC transporter permease [K01997]
- AA2016_6568: High-affinity branched-chain amino acid ABC transporter permease protein [K01997]
- AA2016_6578: Branched-chain amino acid ABC transporter permease [K01997]
- AA2016_6601: ABC transporter permease [K01997]
- AA2016_6620: ABC branched chain amino acid transporter, inner membrane subunit [K01997]
- AA2016_0459: branched-chain amino acid ABC transporter permease [K01998]
- AA2016_0637: ABC transporter permease [K01998]
- AA2016_1330: Branched-chain amino acid ABC transporter permease [K01998]
- AA2016_3684: hypothetical protein [K01995, K01998]
- AA2016_3972: ABC transporter permease [K01998]
- AA2016_5587: Branched-chain amino acid ABC transporter, permease protein [K01998]
- AA2016_5644: ABC transporter permease [K01998]
- AA2016_5744: ABC transporter permease [K01998]
- AA2016_5892: hypothetical protein [K01998]
- AA2016_6282: ABC transporter permease [K01998]
- AA2016_6567: High-affinity branched-chain amino acid ABC transporter permease protein [K01998]
- AA2016_6577: Inner-membrane translocator [K01998]
- AA2016_6600: ABC transporter ATP-binding protein [K01995, K01998]
- AA2016_6619: ABC branched chain amino acid transporter, inner membrane subunit [K01998]
- AA2016_0460: branched-chain amino acid ABC transporter substrate-binding protein [K01995]
- AA2016_0640: hypothetical protein [K01995]
- AA2016_1331: Branched-chain amino acid ABC transporter ATP-binding protein [K01995, K01996]
- AA2016_3662: hypothetical protein [K01995]
- AA2016_3971: ABC transporter [K01995]
- AA2016_5588: ABC transporter [K01995]
- AA2016_5646: ABC transporter [K01995]
- AA2016_5743: branched-chain amino acid ABC transporter substrate-binding protein [K01995]
- AA2016_5891: branched-chain amino acid ABC transporter ATPase [K01995]
- AA2016_6281: ABC transporter [K01995]
- AA2016_6570: High-affinity branched-chain amino acid ABC transporter ATP-binding protein [K01995]
- AA2016_6576: Sugar ABC transporter ATPase [K01995]
- AA2016_6618: branched-chain amino acid ABC transporter ATPase [K01995]
- AA2016_0461: branched-chain amino acid ABC transporter ATPase [K01996]
- AA2016_0639: hypothetical protein [K01996]
- AA2016_1332: ABC transporter ATP-binding protein [K01996]
- AA2016_3661: Putative branched-chain amino acid transport system ATP-binding protein [K01996]
- AA2016_3683: hypothetical protein [K01996]
- AA2016_3970: ABC transporter ATP-binding protein [K01996]
- AA2016_5589: Branched-chain amino acid ABC transporter, ATP-binding protein [K01996]
- AA2016_5642: Branched-chain amino acid ABC transporter ATP-binding protein [K01996]
- AA2016_5742: ABC transporter ATP-binding protein [K01996]
- AA2016_5890: ABC branched chain amino acid transporter, ATPase subunit [K01996]
- AA2016_6280: amino acid ABC transporter ATPase [K01996]
- AA2016_6569: Branched chain amino acid ABC transporter, ATP-binding protein [K01996]
- AA2016_6575: ABC transporter-like protein [K01996]
- AA2016_6599: Metal-dependent hydrolase [K01996]
- AA2016_6617: branched-chain amino acid ABC transporter ATPase [K01996]
- AA2016_2433: methionine ABC transporter substrate-binding protein [K02073]
- AA2016_2435: ABC transporter permease [K02072]
- AA2016_2434: methionine ABC transporter ATP-binding protein [K02071]
- AA2016_5536: Aliphatic amidase expression-regulating protein [K11959]
- AA2016_5596: hypothetical protein [K11959]
- AA2016_5535: Urea ABC transporter permease [K11960]
- AA2016_5597: Inner-membrane translocator [K11960]
- AA2016_5534: Urea ABC transporter permease UrtC [K11961]
- AA2016_5598: Urea ABC transporter, permease protein UrtC [K11961]
- AA2016_5533: urea ABC transporter ATP-binding protein [K11962]
- AA2016_5599: Urea ABC transporter, ATP-binding protein UrtD [K11962]
- AA2016_5532: Urea ABC transporter ATP-binding protein [K11963]
- AA2016_5600: Urea ABC transporter, ATP-binding protein UrtE [K11963]
- AA2016_4737: ABC transporter substrate-binding protein [K15580]
- AA2016_4736: ABC transporter [K15581]
- AA2016_4735: peptide ABC transporter permease [K15582]
- AA2016_4734: microcin ABC transporter ATP-binding protein [K10823, K15583]
- AA2016_2164: peptide ABC transporter substrate-binding protein [K12368]
- AA2016_5360: peptide ABC transporter substrate-binding protein [K12368]
- AA2016_6137: peptide ABC transporter substrate-binding protein [K12368]
- AA2016_5359: peptide ABC transporter permease [K12369]
- AA2016_6136: peptide ABC transporter permease [K12369]
- AA2016_5358: peptide ABC transporter [K12370]
- AA2016_6135: peptide transporter [K12370]
- AA2016_5357: Peptide ABC transporter ATP-binding protein [K12371]
- AA2016_6132: Peptide ABC transporter ATP-binding protein [K12371]
- AA2016_5356: ABC transporter ATP-binding protein [K12372]
- AA2016_6133: ABC transporter ATP-binding protein [K12372]
- AA2016_5480: Putative oligopeptide transporter subunit periplasmic-binding component of ABC superfamily transporter [K13893]
- AA2016_5481: ABC transporter, solute-binding protein [K13893]
- AA2016_5482: ABC transporter permease [K13894]
- AA2016_5483: peptide ABC transporter permease [K13895]
- AA2016_5484: microcin ABC transporter ATP-binding protein [K13896]
- AA2016_0305: iron ABC transporter substrate-binding protein [K11604]
- AA2016_0307: membrane protein [K11605]
- AA2016_0308: membrane protein [K11606]
- AA2016_0306: manganese/iron transporter ATP-binding protein [K11607]
- AA2016_0828: hypothetical protein [K03523]
- AA2016_4767: biotin biosynthesis protein BioY [K03523]
- AA2016_2947: multidrug ABC transporter substrate-binding protein [K09808]
- AA2016_2950: multidrug ABC transporter substrate-binding protein [K09808]
- AA2016_3255: ABC transporter [K09808]
- AA2016_2948: Lipoprotein-releasing system ATP-binding protein LolD [K09810; EC 7.6.2.-]
- AA2016_3254: ATP-binding protein [K09810; EC 7.6.2.-]
- AA2016_0962: transcriptional regulator [K02196]
- AA2016_4150: Heme exporter protein C [K02195]
- AA2016_0963: heme transporter [K02194]
- AA2016_0964: cytochrome C biogenesis protein CcmA [K02193; EC 7.6.2.5]
- AA2016_4524: hypothetical protein [K07091]
- AA2016_4525: permease [K11720]
- AA2016_0244: ABC transporter ATP-binding protein [K06861; EC 7.5.2.5]
- AA2016_5034: membrane protein [K19341]
- AA2016_5035: Putative copper ABC transporter ATP-binding protein NosF [K19340]
- AA2016_1741: cell division protein FtsX [K09811]
- AA2016_1742: cell division protein FtsE [K09812]
- AA2016_0698: hypothetical protein [K11085; EC 7.5.2.6]
- AA2016_5419: ABC transporter ATP-binding protein [K11085; EC 7.5.2.6]
- AA2016_4559: metal ABC transporter permease [K24821]
- AA2016_2403: multidrug ABC transporter ATP-binding protein [K18893]
- AA2016_2404: multidrug ABC transporter ATP-binding protein [K18893]
- AA2016_2405: ATP-binding cassette sub-family B member 6, mitochondrial-like [K18893]
- AA2016_5910: ABC transporter ATPase [K12541]
- AA2016_2152: Putative Type I secretion system ATPase, PrtD [K12536]
- AA2016_4647: Type I secretion system ATPase [K12536]
- AA2016_0194: ABC transporter with fused ATPase and permease domains for long chain FA substrate [K02471]
- AA2016_1730: hypothetical protein [K02471]

## Compounds on the reference map, across all species
Orthophosphate; L-Glutamate; D-Glucose; Heme; Manganese; Glycine; Zinc cation; L-Alanine; L-Lysine; L-Aspartate; Glutathione; Sulfate; L-Arginine; L-Glutamine; L-Serine; Copper; L-Ornithine; L-Phenylalanine; Urea; Nitrite; Sucrose; sn-Glycerol 3-phosphate; D-Fructose; Oligopeptide; Dipeptide; Choline; Glycerol; Biotin; D-Ribose; L-Leucine; Putrescine; L-Histidine; myo-Inositol; N-Acetyl-D-glucosamine; L-Proline; L-Amino acid; D-Mannose; Cobalt ion; D-Xylose; L-Valine; Cellobiose; L-Threonine; Maltose; Adenosine; Lactose; Nitrate; Taurine; Riboflavin; L-Arabinose; HCO3-; Nickel; Inosine; Uridine; Spermidine; Thiosulfate; Deoxyguanosine; D-Galacturonate; Lipopolysaccharide; Thiamine; Xylitol; Guanosine; Mannitol; L-Isoleucine; 5-Aminolevulinate; Pectate; Cytidine; Carnitine; L-Cystine; Raffinose; Erythritol; Deoxyuridine; Deoxyadenosine; Betaine; D-Sorbitol; D-Methionine; Phospholipid; Deoxycytidine; Choline sulfate; Cyclomaltodextrin; alpha,alpha-Trehalose; Orthophosphoric monoester; Hydroxyproline; Inositol 1-phosphate; 4-Trimethylammoniobutanoate; 4-Amino-5-hydroxymethyl-2-methylpyrimidine; Sodium cation; Cyanate; D-Allose; Phthalate; Xylobiose; Bacitracin; Chitobiose; Nopaline; D-Rhamnose; Xanthosine; Lipoprotein; Maltotriose; Maltodextrin; Oleandomycin; Isomaltotriose; Digalacturonate; 2-Aminoethylphosphonate; Galactose oligosaccharide; Methyl beta-D-galactoside; (E)-4-(Trimethylammonio)but-2-enoate; Octopine; Ciprofloxacin; Melibiose; Deoxyinosine; Vitamin B12; Fe(III)hydroxamate; Fe(III)dicitrate; Fe-enterobactin; Molybdate; Norfloxacin; Capsular polysaccharide; Lipo-oligosaccharide; Teichoic acid; Hemine; Sparfloxacin; Moxifloxacin; Polymyxin B; Colistin sulfate; Fe2+; Fe3+; Alkanesulfonate; Coelichelin; AI-2; Mannopine; Nickel(2+); N-Formyl-4-amino-5-aminomethyl-2-methylpyrimidine; alpha-1,5-L-Arabinobiose; alpha-1,5-L-Arabinotriose; alpha-1,5-L-Arabinotetraose; Aldotetraouronic acid; Tungstate; D-Galactofuranose; S-Methyl-L-cysteine; Maltotetraose
